MapMan bin: Cytoskeleton organisation > actin and tubulin folding > CCT chaperonin folding complex > subunit alpha (CCT1)
Species: Carica papaya
Database: MapMan bin assignment (PLAZA 5.0)
Identifier: 20.3.1.1
Parent bin: Cytoskeleton organisation > actin and tubulin folding > CCT chaperonin folding complex

Genes assigned to this bin (1):
- Cpa.g.sc477.1
